One subsystem of EMBL GEMs Adhaeribacter aquaticus DSM 16391, a genome-scale metabolic model of Adhaeribacter aquaticus DSM 16391: 19 reactions and 26 genes.
The model file names no subsystems; reactions are grouped by the subsystem or pathway that their identifiers have in BiGG, VMH, KEGG or MetaCyc, so a group may be only a fragment of its pathway.

- D-Erythrose 4-phosphate + H2O + Phosphoenolpyruvate → 2-Dehydro-3-deoxy-D-arabino-heptonate 7-phosphate + Phosphate in the cytosol. 3-deoxy-D-arabino-heptulosonate 7-phosphate synthetase (EC 2.5.1.54), encoded by WP_051360064.1.
- 2-Dehydro-3-deoxy-D-arabino-heptonate 7-phosphate → 3-Dehydroquinate + Phosphate in the cytosol. 3-dehydroquinate synthase (EC 4.2.3.4), encoded by WP_026461805.1 or WP_026461945.1 or WP_026464006.1.
- 3-Dehydroquinate → 3-Dehydroshikimate + H2O in the cytosol. 3-dehydroquinate dehydratase, irreversible (EC 4.2.1.10), encoded by WP_026462844.1.
- 3-Dehydroshikimate + H+ + NADPH ⇌ NADP+ + Shikimate in the cytosol. Shikimate dehydrogenase (EC 1.1.1.282), encoded by WP_026463313.1.
- ATP + Shikimate → ADP + H+ + Shikimate 5-phosphate in the cytosol. Shikimate kinase (EC 2.7.1.71), encoded by WP_026461945.1.
- Phosphoenolpyruvate + Shikimate 5-phosphate ⇌ 5-O-(1-Carboxyvinyl)-3-phosphoshikimate + Phosphate in the cytosol. 3-phosphoshikimate 1-carboxyvinyltransferase (EC 2.5.1.19), encoded by WP_026464007.1.
- 5-O-(1-Carboxyvinyl)-3-phosphoshikimate → Chorismate + Phosphate in the cytosol. Chorismate synthase (EC 4.2.3.5), encoded by WP_026461631.1.
- Chorismate + L-Glutamine → Anthranilate + L-Glutamate + H+ + Pyruvate in the cytosol. Anthranilate synthase (EC 4.1.3.27), encoded by WP_026464608.1 or WP_026464873.1 or WP_026464875.1 or (WP_026461832.1 and WP_026464875.1) or (WP_026464874.1 and WP_026464875.1).
- Anthranilate + 5-Phospho-alpha-D-ribose 1-diphosphate → Diphosphate + N-(5-Phospho-D-ribosyl)anthranilate in the cytosol. Anthranilate phosphoribosyltransferase (EC 2.4.2.18), encoded by WP_026464873.1 or WP_026464875.1.
- N-(5-Phospho-D-ribosyl)anthranilate → 1-(2-Carboxyphenylamino)-1-deoxy-D-ribulose 5-phosphate in the cytosol. Phosphoribosylanthranilate isomerase (irreversible) (EC 5.3.1.24), encoded by WP_026464500.1 or WP_034257572.1 or WP_084523930.1.
- 1-(2-Carboxyphenylamino)-1-deoxy-D-ribulose 5-phosphate + H+ → C'-(3-Indolyl)-glycerol 3-phosphate + CO2 + H2O in the cytosol. Indole-3-glycerol-phosphate synthase (EC 4.1.1.48), encoded by WP_026464500.1 or WP_026464872.1.
- C'-(3-Indolyl)-glycerol 3-phosphate + L-Serine → Glyceraldehyde 3-phosphate + H2O + L-Tryptophan in the cytosol. Tryptophan synthase (indoleglycerol phosphate) (EC 4.2.1.20), encoded by WP_026464869.1.
- C'-(3-Indolyl)-glycerol 3-phosphate → Glyceraldehyde 3-phosphate + Indole in the cytosol. Tryptophan synthase (indoleglycerol phosphate) (EC 4.2.1.20), encoded by WP_026464869.1.
- Indole + L-Serine → H2O + L-Tryptophan in the cytosol. Tryptophan synthase (indole) (EC 4.2.1.20), encoded by WP_026464870.1.
- 2-Oxoglutarate + L-Phenylalanine ⇌ L-Glutamate + Phenylpyruvate in the cytosol. Phenylalanine transaminase (EC 2.6.1.9), encoded by WP_026462004.1 or WP_026462722.1 or WP_034256970.1 or WP_051359996.1 or WP_084523942.1.
- 2-Oxoglutarate + L-Tyrosine ⇌ 3-(4-Hydroxyphenyl)pyruvate + L-Glutamate in the cytosol. Tyrosine transaminase (EC 2.6.1.1, 2.6.1.5, 2.6.1.57), encoded by WP_026462004.1 or WP_026462722.1 or WP_034256970.1 or WP_051359996.1 or WP_084523942.1.
- Chorismate → Prephenate in the cytosol. Chorismate mutase (EC 5.4.99.5), encoded by WP_026464564.1 or WP_051360064.1.
- NAD+ + Prephenate → 3-(4-Hydroxyphenyl)pyruvate + CO2 + NADH in the cytosol. Prephenate dehydrogenase (EC 1.3.1.12), encoded by WP_026464536.1.
- H+ + Prephenate → CO2 + H2O + Phenylpyruvate in the cytosol. Prephenate dehydratase (EC 4.2.1.91), encoded by WP_026464564.1.

Subsystem: Tyrosine, Tryptophan, and Phenylalanine Metabolism